Organism: Bacteroides nordii CL02T12C05. Proteins placed by automatic annotation (unreviewed entries).

Sub-pathway: isocitrate from oxaloacetate
Step 1 of 2: citrate synthase (unknown stereospecificity) (EC 2.3.3.16); citrate (Si)-synthase (EC 2.3.3.1). Genes: HMPREF1068_01270 (I9S8P0)
  oxaloacetate + acetyl-CoA + H2O = citrate + CoA + H(+) [RHEA:16845]
Step 2 of 2: aconitate hydratase (EC 4.2.1.3). Genes: HMPREF1068_01268 (I9S7J5)
  citrate = D-threo-isocitrate [RHEA:10336]

Pathway: tricarboxylic acid cycle (carbohydrate metabolism) in Bacteroides nordii CL02T12C05.
